A KEGG organism pathway
Organism: Lactobacillus helsingborgensis (Prokaryotes > Bacteria > Bacilli > Lactobacillus)
The steps and any description are KEGG's general ones. This genome's genes are matched to them by orthology.

## Interactions and regulation (reference wiring, genes placed by orthology)
* Key: -> activation, -| inhibition, => induced expression, =| repressed expression, --- binding, -+- dissociation, ..> indirect effect, -/- lost interaction, ... state change.
* beta-Lactam antibiotics -| DLD54_04455 [mrcA]; DLD54_05840 [pbp2A]; DLD54_02625 [abcA]

## Genes
* DLD54_02625: multidrug ABC transporter permease [K18104; EC 7.6.2.2]
* DLD54_04455: penicillin-binding protein [K05366; EC 2.4.99.28, 3.4.16.4]
* DLD54_05840: carboxypeptidase [K12555; EC 2.4.99.28, 3.4.16.4]

This pathway is beta-Lactam resistance - Lactobacillus helsingborgensis.
KEGG pathway lhs01501
Class: Human Diseases > Drug resistance: antimicrobial
